Pathway: Nucleotide excision repair - Actinokineospora auranticolor
KEGG pathway aaur03420
Organism: Actinokineospora auranticolor (Prokaryotes > Bacteria > Actinomycetota > Actinokineospora)
Derived from the reference map by orthology, which does not show that the pathway is active here.
Only part of this genome's gene assignments is listed here.
Class: Genetic Information Processing > Replication and repair

Nucleotide excision repair (NER) is a mechanism to recognize and repair bulky DNA damage caused by compounds, environmental carcinogens, and exposure to UV-light. In humans hereditary defects in the NER pathway are linked to at least three diseases: xeroderma pigmentosum (XP), Cockayne syndrome (CS), and trichothiodystrophy (TTD). The repair of damaged DNA involves at least 30 polypeptides within two different sub-pathways of NER known as transcription-coupled repair (TCR-NER) and global genome repair (GGR-NER). TCR refers to the expedited repair of lesions located in the actively transcribed strand of genes by RNA polymerase II (RNAP II). In GGR-NER the first step of damage recognition involves XPC-hHR23B complex together with XPE complex (in prokaryotes, uvrAB complex). The following steps of GGR-NER and TCR-NER are similar.

Genes
- ligA (V5P93_001686): DNA ligase (NAD+) [K01972; EC 6.5.1.2]
- ligA (V5P93_004589): DNA ligase (NAD+) [K01972; EC 6.5.1.2]
- polA (V5P93_004999): DNA polymerase I [K02335; EC 2.7.7.7]
- uvrA (V5P93_004841): excinuclease ABC subunit A [K03701]
- uvrB (V5P93_004978): excinuclease ABC subunit B [K03702]
- uvrC (V5P93_004802): excinuclease ABC subunit C [K03703]
- mfd (V5P93_000790): transcription-repair coupling factor (superfamily II helicase) [K03723; EC 5.6.2.4]
